Organism: Rattus norvegicus

Inferred computationally, by protein orthology, from the curated human pathway; names of forms and residue numbers follow that pathway's proteins.

Steps, following the curated links (steps without a link are placed after those that make their inputs):

Reaction 1: ZNF827 and NR2C2,NR2F2 recruit NuRD to telomeric chromatin
Inputs: NuRD + Chromatin (H4K5ac, H4K8ac) + Zfp827 + NR2C2,NR2F2
Outputs: NR2C2,NR2F2:ZNF827:NuRD:H4K5,H4K8 Ac telomeric chromatin
Takes place in: nucleoplasm
Where:
  NuRD = complex of CHD3, CHD4, CHD5, CDK2AP1,CDK2AP2, HDAC1, HDAC2:MTA1, MTA2, MTA3:RBBP4, RBBP7:MBD2, MBD3:GATAD2A, GATAD2B
  CHD3, CHD4, CHD5 = any of CHD3, CHD4, CHD5
  CDK2AP1,CDK2AP2 = any of Cdk2ap1, CDK2AP2 homologue D4A033
  HDAC1, HDAC2:MTA1, MTA2, MTA3:RBBP4, RBBP7:MBD2, MBD3:GATAD2A, GATAD2B = complex of HDAC1, HDAC2:MTA1, MTA2, MTA3:RBBP4,RBBP7, SUMO1-GATAD2A, SUMO1-GATAD2B, MBD2,MBD3
  HDAC1, HDAC2:MTA1, MTA2, MTA3:RBBP4,RBBP7 = complex of 2 HDAC1,HDAC2, 4 RBBP4,7, 2 MTA1, MTA2, MTA3
  HDAC1,HDAC2 = any of Hdac1, HDAC2
  RBBP4,7 = any of B5DFB2, RBBP7
  MTA1, MTA2, MTA3 = any of MTA1, MTA2, MTA3
  SUMO1-GATAD2A, SUMO1-GATAD2B = any of Gatad2b {sumoylated lysine at 33}, Gatad2a {sumoylated lysine at 30, sumoylated lysine at 487}
  MBD2,MBD3 = any of MBD2, MBD3
  Chromatin (H4K5ac, H4K8ac) = complex of Ghost homologue of dsDNA, Nucleosome (H4K5ac, H4K8ac)
  Nucleosome (H4K5ac, H4K8ac) = complex of 2 H4c16 (H4c2) {N6-acetyl-L-lysine at 6, N6-acetyl-L-lysine at 9}, 2 Histone H2A, 2 Histone H2B, 2 Histone H3
  Histone H2A = any of H2ab2, Homologues of HIST1H2AB, Hist1h2ai (H2ac10), histone H2A type4 (H2ac1), H2ac18, H2aj, H2az2, D3ZXP3
  Homologues of HIST1H2AB = any of A0A8I5ZYY0, HIST1H2AB (Hist1h2ai), H2ac4
  Histone H2B = any of H2bc4, Homologues of HIST3H2BB, H2bc1, A0A8I6A7P3, Hist1h2bq, A0A8I6AFW8, Homologues of HIST1H2BM, A0A8I6AGQ8
  Homologues of HIST3H2BB = any of Hist3h2ba, HIST3H2BB homologue M0RBQ5
  Homologues of HIST1H2BM = any of HIST1H2BM (H2bcl1), Hist1h2bq
  Histone H3 = any of histone H3.1 (H3c10), HIST2H3A homologue D3ZJ08, H3-3b (H3f3b)
  NR2C2,NR2F2 = any of NR2C2, NR2F2
  NR2C2,NR2F2:ZNF827:NuRD:H4K5,H4K8 Ac telomeric chromatin = complex of NuRD, Chromatin (H4K5ac, H4K8ac), Zfp827, NR2C2,NR2F2
Evidence (PubMed): 25150861, 35790854, 26581522, 30045876
Follows, from another pathway: CHD and CDK2AP subunits are recruited to NuRD
Followed by: step 2

Reaction 2: NuRD deacetylates telomeric nucleosomes
Inputs: NR2C2,NR2F2:ZNF827:NuRD:H4K5,H4K8 Ac telomeric chromatin + 2 H2O
Outputs: NR2C2,NR2F2:ZNF827:NuRD:telomeric chromatin + 2 acetate
Takes place in: nucleoplasm
Enzyme or catalyst: NR2C2,NR2F2:ZNF827:NuRD:H4K5,H4K8 Ac telomeric chromatin, histone deacetylase activity (active unit: HDAC1,HDAC2) (EC 3.5.1.98)
Where:
  NR2C2,NR2F2:ZNF827:NuRD:telomeric chromatin = complex of NuRD, Zfp827, Chromatin, NR2C2,NR2F2
  Chromatin = complex of Nucleosome, DNA
  Nucleosome = complex of 2 Hist1h4b (H4c2), 2 Histone H2A, 2 Histone H2B, 2 Histone H3
Evidence (PubMed): 25150861, 35790854, 26581522, 30045876

Reaction 3: NuRD binds TCF19 at G6PC gene
Inputs: NuRD + TCF19 + G6PC gene:H3K4me3 nucleosome
Outputs: TCF19:NuRD:G6PC gene:H3K4 nucleosome
Takes place in: nucleoplasm
Where:
  G6PC gene:H3K4me3 nucleosome = complex of Nucleosome with H3K4me3, Ghost homologue of G6PC gene
  Nucleosome with H3K4me3 = complex of 2 Hist1h4b (H4c2), 2 Histone H2A, 2 Histone H3 (H3K4me3), 2 Histone H2B
  Histone H3 (H3K4me3) = any of Me3K5-H3F3A (H3f3b), Me3K5-HIST1H3A (H3c10), Me3K5-HIST2H3A homologue D3ZJ08
  Me3K5-H3F3A (H3f3b): with N6,N6,N6-trimethyl-L-lysine at 5
  Me3K5-HIST1H3A (H3c10): with N6,N6,N6-trimethyl-L-lysine at 5
  Me3K5-HIST2H3A homologue D3ZJ08: with N6,N6,N6-trimethyl-L-lysine at 5
  TCF19:NuRD:G6PC gene:H3K4 nucleosome = complex of NuRD, TCF19, G6PC gene:H3K4me3 nucleosome
Evidence (PubMed): 31746185, 29042441
Follows, from another pathway: CHD and CDK2AP subunits are recruited to NuRD

Reaction 4: NuRD binds TCF19 at PCK1 gene
Inputs: NuRD + TCF19 + PCK1 gene:H3K4me3 nucleosome
Outputs: TCF19:NuRD:PCK1 gene:H3K4 nucleosome
Takes place in: nucleoplasm
Where:
  PCK1 gene:H3K4me3 nucleosome = complex of Nucleosome with H3K4me3, Ghost homologue of PCK1 gene
  TCF19:NuRD:PCK1 gene:H3K4 nucleosome = complex of NuRD, TCF19, PCK1 gene:H3K4me3 nucleosome
Evidence (PubMed): 31746185, 29042441
Follows, from another pathway: CHD and CDK2AP subunits are recruited to NuRD

Reaction 5: NuRD binds TCF19 at FBP1 gene
Inputs: NuRD + TCF19 + FBP1 gene:H3K4me3 nucleosome
Outputs: TCF19:NuRD:FBP1 gene:H3K4 nucleosome
Takes place in: nucleoplasm
Where:
  FBP1 gene:H3K4me3 nucleosome = complex of Nucleosome with H3K4me3, Ghost homologue of FBP1 gene
  TCF19:NuRD:FBP1 gene:H3K4 nucleosome = complex of NuRD, TCF19, FBP1 gene:H3K4me3 nucleosome
Evidence (PubMed): 31746185, 29042441
Follows, from another pathway: CHD and CDK2AP subunits are recruited to NuRD

Reaction 6: GATAD2A NuRD binds ZMYND8:ZNF532:ZNF592:ZNF687
Inputs: ZMYND8:ZNF532:ZNF592:ZNF687 + GATAD2A NuRD
Outputs: ZMYND8:ZNF532:ZNF592:ZNF687:GATAD2A NuRD
Takes place in: nucleoplasm
Where:
  ZMYND8:ZNF532:ZNF592:ZNF687 = complex of Zfp592, ZMYND8, Zfp687, Zfp532
  GATAD2A NuRD = complex of CHD3, CHD4, CHD5, CDK2AP1,CDK2AP2, HDAC1,HDAC2:MTA1,MTA2,MTA3:RBBP4, RBBP7:MBD2,MBD3:GATAD2A
  HDAC1,HDAC2:MTA1,MTA2,MTA3:RBBP4, RBBP7:MBD2,MBD3:GATAD2A = complex of HDAC1, HDAC2:MTA1, MTA2, MTA3:RBBP4,RBBP7, Gatad2a {sumoylated lysine at 30, sumoylated lysine at 487}, MBD2,MBD3
  ZMYND8:ZNF532:ZNF592:ZNF687:GATAD2A NuRD = complex of ZMYND8:ZNF532:ZNF592:ZNF687, GATAD2A NuRD
Evidence (PubMed): 27732854, 23201125, 21620140, 23066101, 25593309, 30134174

Reaction 7: PHF6 binds NuRD
Inputs: NuRD + PHF6
Outputs: PHF6:NuRD
Takes place in: nucleoplasm
Where:
  PHF6:NuRD = complex of NuRD, PHF6
Evidence (PubMed): 21514168, 27633282, 36008597, 24554700, 37061424, 22720776, 38813086, 25601084
Follows, from another pathway: CHD and CDK2AP subunits are recruited to NuRD

Reaction 8: NuRD binds Ikaros family member proteins
Inputs: NuRD + IKZF1,IKZF2,IKZF3
Outputs: IKZF1,IKZF2,IKZF3:NuRD
Takes place in: nucleoplasm
Where:
  IKZF1,IKZF2,IKZF3 = any of IKZF1, A0A8I5ZMW5, IKZF3
  IKZF1,IKZF2,IKZF3:NuRD = complex of NuRD, IKZF1,IKZF2,IKZF3
Evidence (PubMed): 7969165, 17646674, 29278858, 9143685, 12620233, 10357820, 28318487, 26655717, 25474253, 17681952, 22080921, 10204490, 10978333, 10970879, 9512513, 8895580
Follows, from another pathway: CHD and CDK2AP subunits are recruited to NuRD

Genes (51): A0A8I5ZMW5, A0A8I5ZYY0, A0A8I6A7P3, A0A8I6AFW8, A0A8I6AGQ8, B5DFB2, Cdk2ap1, Chd3, Chd4, Chd5, D3ZJ08, D3ZXP3, D4A033, Gatad2a, Gatad2b, H2ab2, H2ac1, H2ac10, H2ac18, H2ac4, H2aj, H2az2, H2bc1, H2bc4, H2bcl1, H3c10, H3f3b, H4c2, Hdac1, Hdac2, Hist1h2ai, Hist1h2bq, Hist3h2ba, Ikzf1, Ikzf3, M0RBQ5, Mbd2, Mbd3, Mta1, Mta2, Mta3, Nr2c2, Nr2f2, Phf6, Rbbp7, Tcf19, Zfp532, Zfp592, Zfp687, Zfp827, Zmynd8

These steps make up the pathway: Interaction of NuRD complexes with transcription factors
Reactome R-RNO-9940951

Part of: NuRD complex assembly

Evidence (PubMed): 35798615, 38971208